Protein translocation > chloroplast > thylakoid membrane Sec1 translocation system > component SecY1
Glycine max, MapMan bin assignment (MapMan store resource 533)

Identifier: 23.1.5.2
Parent bin: Protein translocation > chloroplast > thylakoid membrane Sec1 translocation system

Genes assigned to this bin (2):
- LOC100808959 (preprotein translocase subunit SECY, chloroplastic)
- LOC100810430 (preprotein translocase subunit SECY, chloroplastic)
